L-lysine biosynthesis via DAP pathway in Corynebacterium qintianiae

Class: Amino-acid biosynthesis. Proteins placed by automatic annotation (unreviewed entries).

Sub-pathway: (S)-tetrahydrodipicolinate from L-aspartate
Step 1 of 4: aspartate kinase (EC 2.7.2.4). Genes: G7Y29_00670 (A0A7T0KMS6)
  L-aspartate + ATP = 4-phospho-L-aspartate + ADP [RHEA:23776]
Step 2 of 4: aspartate-semialdehyde dehydrogenase (EC 1.2.1.11). Genes: asd (G7Y29_00675, A0A7T0KMB4)
  L-aspartate 4-semialdehyde + phosphate + NADP(+) = 4-phospho-L-aspartate + NADPH + H(+) [RHEA:24284]
Step 3 of 4: 4-hydroxy-tetrahydrodipicolinate synthase (EC 4.3.3.7). Genes: dapA (G7Y29_06610, A0A7T0KLR3)
  L-aspartate 4-semialdehyde + pyruvate = (2S,4S)-4-hydroxy-2,3,4,5-tetrahydrodipicolinate + H2O + H(+) [RHEA:34171]
Step 4 of 4: 4-hydroxy-tetrahydrodipicolinate reductase (EC 1.17.1.8). Genes: dapB (G7Y29_06620, A0A7T0PF32)
  (S)-2,3,4,5-tetrahydrodipicolinate + NAD(+) + H2O = (2S,4S)-4-hydroxy-2,3,4,5-tetrahydrodipicolinate + NADH + H(+) [RHEA:35323]
  (S)-2,3,4,5-tetrahydrodipicolinate + NADP(+) + H2O = (2S,4S)-4-hydroxy-2,3,4,5-tetrahydrodipicolinate + NADPH + H(+) [RHEA:35331]

Sub-pathway: LL-2,6-diaminopimelate from (S)-tetrahydrodipicolinate (succinylase route)
Step 1 of 3: 2,3,4,5-tetrahydropyridine-2,6-dicarboxylate N-succinyltransferase (EC 2.3.1.117). Genes: dapD (G7Y29_04020, A0A7T0KNH8)
  (S)-2,3,4,5-tetrahydrodipicolinate + succinyl-CoA + H2O = (S)-2-succinylamino-6-oxoheptanedioate + CoA [RHEA:17325]

Sub-pathway: DL-2,6-diaminopimelate from LL-2,6-diaminopimelate
Step 1 of 1: diaminopimelate epimerase (EC 5.1.1.7). Genes: dapF (G7Y29_06365, A0A7T0PDU7)
  (2S,6S)-2,6-diaminopimelate = meso-2,6-diaminopimelate [RHEA:15393]

Sub-pathway: L-lysine from DL-2,6-diaminopimelate
Step 1 of 1: diaminopimelate decarboxylase (EC 4.1.1.20). Genes: lysA (G7Y29_04265, A0A7T0KNM7)
  meso-2,6-diaminopimelate + H(+) = L-lysine + CO2 [RHEA:15101]
